Pathway: Nucleotide excision repair - Candidatus Paraimprobicoccus trichonymphae
KEGG pathway ptrh03420
Organism: Candidatus Paraimprobicoccus trichonymphae (Prokaryotes > Bacteria > Clostridia > Paraimprobicoccus)
Projected from a reference pathway through KEGG orthologs, so not all of it need apply to this organism.
Class: Genetic Information Processing > Replication and repair

Genes
  RsTaC01_1068: ATP-dependent DNA helicase PcrA [K03657; EC 5.6.2.4]
  RsTaC01_0324: DNA polymerase I [K02335; EC 2.7.7.7]
  RsTaC01_0976: NAD-dependent DNA ligase LigA [K01972; EC 6.5.1.2]
